Organism: Roseovarius spongiae. Proteins placed by automatic annotation (unreviewed entries).

Sub-pathway: CDP-diacylglycerol from sn-glycerol 3-phosphate
Step 1 of 3: glycerol-3-phosphate 1-O-acyltransferase (EC 2.3.1.15). Genes: D6850_00610 (A0A3A8AWI9)
  sn-glycerol 3-phosphate + an acyl-CoA = a 1-acyl-sn-glycero-3-phosphate + CoA [RHEA:15325]
Step 3 of 3: phosphatidate cytidylyltransferase (EC 2.7.7.41). Genes: D6850_10490 (A0A3A8AYD0)
  a 1,2-diacyl-sn-glycero-3-phosphate + CTP + H(+) = a CDP-1,2-diacyl-sn-glycerol + diphosphate [RHEA:16229]

Pathway: CDP-diacylglycerol biosynthesis (phospholipid metabolism) in Roseovarius spongiae.
